Pyrimidine synthesis in Subdoligranulum variabile DSM 15176
Subsystem of AGORA2 Subdoligranulum variabile DSM 15176, a genome-scale metabolic model of Subdoligranulum variabile DSM 15176, version 2.01. It holds 24 reactions and 40 genes.

1. Carbamoyl-Phosphate Synthase (Glutamine-Hydrolysing), EC 6.3.5.5
   2 ATP + L-glutamine + H2O + Bicarbonate → 2 ADP + Carbamoyl phosphate + L-glutamate + 2 H+ + phosphate  (cytosol)
   Genes: (411471.5.peg.1297 and 411471.5.peg.1298) or (411471.5.peg.4370 and 411471.5.peg.4371)

2. aspartate carbamoyltransferase, EC 2.1.3.2
   L-aspartate + Carbamoyl phosphate → N-Carbamoyl-L-aspartate + H+ + phosphate  (cytosol)
   Genes: 411471.5.peg.1259 or 411471.5.peg.4332

3. Dihydroorotase, EC 3.5.2.3
   (S)-dihydroorotate + H2O ⇌ N-Carbamoyl-L-aspartate + H+  (cytosol)
   Genes: 411471.5.peg.1303 or 411471.5.peg.4376

4. CTP Synthase (Glutamine), EC 6.3.4.2
   ATP + L-glutamine + H2O + UTP → ADP + CTP + L-glutamate + 2 H+ + phosphate  (cytosol)
   Genes: 411471.5.peg.5068 or 411471.5.peg.944

5. dihydoorotic acid dehydrogenase (quinone8), EC 1.3.5.2
   (S)-dihydroorotate + Ubiquinone-8 → Orotate + Ubiquinol-8  (cytosol)
   Genes: (411471.5.peg.1300 and 411471.5.peg.1301) or (411471.5.peg.4373 and 411471.5.peg.4374)

6. Orotidine-5-phosphate pyrophosphate phosphoribosyltransferase, EC 2.4.2.10
   Orotate + 5-Phospho-alpha-D-ribose 1-diphosphate → Orotidine 5-phosphate + Diphosphate  (cytosol)
   Genes: 411471.5.peg.1299 or 411471.5.peg.4372

7. Orotidine-5-Phosphate Decarboxylase, EC 4.1.1.23
   H+ + Orotidine 5-phosphate → CO2 + UMP  (cytosol)
   Genes: 411471.5.peg.1302 or 411471.5.peg.4375

8. dihydroorotic acid (menaquinone-8), EC 1.3.5.2
   (S)-dihydroorotate + Menaquinone 8 → Menaquinol 8 + Orotate  (cytosol)
   Genes: (411471.5.peg.1300 and 411471.5.peg.1301) or (411471.5.peg.4373 and 411471.5.peg.4374)

9. (S)-Dihydroorotateoxygen oxidoreductase, EC 1.3.3.1
   (S)-dihydroorotate + O2 → Hydrogen peroxide + Orotate  (cytosol)
   Genes: (411471.5.peg.1300 and 411471.5.peg.1301) or (411471.5.peg.4373 and 411471.5.peg.4374)

10. Uridine Kinase (ATP:Uridine), EC 2.7.1.213, 2.7.1.48
   ATP + Uridine → ADP + H+ + UMP  (cytosol)
   Genes: 411471.5.peg.2863 or 411471.5.peg.348 or 411471.5.peg.3898 or 411471.5.peg.4080 or 411471.5.peg.533 or 411471.5.peg.5491

11. cytidine kinase (dCTP:Cytidine), EC 2.7.1.48
   Cytidine + dCTP → CMP + dCDP + H+  (cytosol)
   Genes: 411471.5.peg.348 or 411471.5.peg.4080

12. cytidine kinase (dUTP:Cytidine), EC 2.7.1.48
   Cytidine + dUTP → CMP + dUDP + H+  (cytosol)
   Genes: 411471.5.peg.348 or 411471.5.peg.4080

13. cytidine kinase (dATP:Cytidine), EC 2.7.1.48
   Cytidine + dATP → CMP + dADP + H+  (cytosol)
   Genes: 411471.5.peg.348 or 411471.5.peg.4080

14. cytidine kinase (dGTP:Cytidine), EC 2.7.1.48
   Cytidine + dGTP → CMP + dGDP + H+  (cytosol)
   Genes: 411471.5.peg.348 or 411471.5.peg.4080

15. cytidine kinase (dTTP:Cytidine), EC 2.7.1.48
   Cytidine + dTTP → CMP + dTDP + H+  (cytosol)
   Genes: 411471.5.peg.348 or 411471.5.peg.4080

16. uridine kinase (GTP:Uridine), EC 2.7.1.48
   GTP + Uridine → GDP + H+ + UMP  (cytosol)
   Genes: 411471.5.peg.2863 or 411471.5.peg.348 or 411471.5.peg.3898 or 411471.5.peg.4080 or 411471.5.peg.533 or 411471.5.peg.5491

17. uridine kinase (ITP:Uridine), EC 2.7.1.48
   ITP(3-) + Uridine → H+ + IDP(3-) + UMP  (cytosol)
   Genes: 411471.5.peg.2863 or 411471.5.peg.348 or 411471.5.peg.3898 or 411471.5.peg.4080 or 411471.5.peg.533 or 411471.5.peg.5491

18. uridine kinase (UTP:Uridine), EC 2.7.1.48
   Uridine + UTP → H+ + UDP + UMP  (cytosol)
   Genes: 411471.5.peg.348 or 411471.5.peg.4080

19. uridine kinase (dCTP:Uridine), EC 2.7.1.48
   dCTP + Uridine → dCDP + H+ + UMP  (cytosol)
   Genes: 411471.5.peg.348 or 411471.5.peg.4080

20. uridine kinase (dUTP:Uridine), EC 2.7.1.48
   dUTP + Uridine → dUDP + H+ + UMP  (cytosol)
   Genes: 411471.5.peg.348 or 411471.5.peg.4080

21. uridine kinase (dATP:Uridine), EC 2.7.1.48
   dATP + Uridine → dADP + H+ + UMP  (cytosol)
   Genes: 411471.5.peg.348 or 411471.5.peg.4080

22. uridine kinase (dGTP:Uridine), EC 2.7.1.48
   dGTP + Uridine → dGDP + H+ + UMP  (cytosol)
   Genes: 411471.5.peg.348 or 411471.5.peg.4080

23. uridine kinase (dTTP:Uridine), EC 2.7.1.48
   dTTP + Uridine → dTDP + H+ + UMP  (cytosol)
   Genes: 411471.5.peg.348 or 411471.5.peg.4080

24. yUMP synthetase, EC 4.2.1.70
   alpha-D-Ribose 5-phosphate + uracil ⇌ H2O + Pseudouridine 5-phosphate  (cytosol)
   Genes: 411471.5.peg.1169 or (411471.5.peg.1846 and 411471.5.peg.3968) or (411471.5.peg.1846 and 411471.5.peg.458) or 411471.5.peg.2403 or 411471.5.peg.3138 or 411471.5.peg.3680 or 411471.5.peg.3791 or 411471.5.peg.3806 or (411471.5.peg.3968 and 411471.5.peg.4830) or 411471.5.peg.4123 or 411471.5.peg.4143 or (411471.5.peg.458 and 411471.5.peg.4830) or 411471.5.peg.624 or 411471.5.peg.639 or 411471.5.peg.751 or 411471.5.peg.970

Genes: 411471.5.peg.1259, 411471.5.peg.4332, 411471.5.peg.1297, 411471.5.peg.1298, 411471.5.peg.4370, 411471.5.peg.4371, 411471.5.peg.5068, 411471.5.peg.944, 411471.5.peg.1300, 411471.5.peg.1301, 411471.5.peg.4373, 411471.5.peg.4374, 411471.5.peg.1303, 411471.5.peg.4376, 411471.5.peg.1302, 411471.5.peg.4375, 411471.5.peg.1299, 411471.5.peg.4372, 411471.5.peg.2863, 411471.5.peg.348, 411471.5.peg.3898, 411471.5.peg.4080, 411471.5.peg.533, 411471.5.peg.5491, 411471.5.peg.1169, 411471.5.peg.1846, 411471.5.peg.3968, 411471.5.peg.458, 411471.5.peg.2403, 411471.5.peg.3138, 411471.5.peg.3680, 411471.5.peg.3791, 411471.5.peg.3806, 411471.5.peg.4830, 411471.5.peg.4123, 411471.5.peg.4143, 411471.5.peg.624, 411471.5.peg.639, 411471.5.peg.751, 411471.5.peg.970